Organism: Chenopodium quinoa
Source: MapMan bin assignment (MapMan store resource 546)

Coniferin beta-glucosidase (2):
aur62012668-ra aur62021986-ra

MapMan bin: Cell wall organisation > lignin > monolignol glycosylation and deglycosylation
Identifier: 21.6.3
Parent bin: Cell wall organisation > lignin
Child terms with annotated genes: Cell wall organisation > lignin > monolignol glycosylation and deglycosylation > coniferin beta-glucosidase (2)
